Organism: Pelotomaculum schinkii. Proteins placed by automatic annotation (unreviewed entries).

Member. Genes: scpC (Psch_03241, A0A4Y7RCZ8)
  butanoate + acetyl-CoA = butanoyl-CoA + acetate [RHEA:30071]

Pathway: butanoate metabolism (lipid metabolism) in Pelotomaculum schinkii.
